Protein homeostasis > ubiquitin-proteasome system > ubiquitin-fold protein conjugation > Cullin-based ubiquitylation complexes > CUL4-DDB1 E3 ubiquitin ligase complexes
Zostera marina, MapMan bin assignment (PLAZA 5.0)

Identifier: 19.2.2.8.3
Parent bin: Protein homeostasis > ubiquitin-proteasome system > ubiquitin-fold protein conjugation > Cullin-based ubiquitylation complexes
Child terms with annotated genes: Protein homeostasis > ubiquitin-proteasome system > ubiquitin-fold protein conjugation > Cullin-based ubiquitylation complexes > CUL4-DDB1 E3 ubiquitin ligase complexes > scaffold component CUL4 (1); Protein homeostasis > ubiquitin-proteasome system > ubiquitin-fold protein conjugation > Cullin-based ubiquitylation complexes > CUL4-DDB1 E3 ubiquitin ligase complexes > core adapter component DDB1 (1); Protein homeostasis > ubiquitin-proteasome system > ubiquitin-fold protein conjugation > Cullin-based ubiquitylation complexes > CUL4-DDB1 E3 ubiquitin ligase complexes > COP10-DET1 module (2); Protein homeostasis > ubiquitin-proteasome system > ubiquitin-fold protein conjugation > Cullin-based ubiquitylation complexes > CUL4-DDB1 E3 ubiquitin ligase complexes > substrate adaptor activities (7)

Protein homeostasis > ubiquitin-proteasome system > ubiquitin-fold protein conjugation > Cullin-based ubiquitylation complexes > CUL4-DDB1 E3 ubiquitin ligase complexes > scaffold component CUL4 (1):
Zosma05g30190

Protein homeostasis > ubiquitin-proteasome system > ubiquitin-fold protein conjugation > Cullin-based ubiquitylation complexes > CUL4-DDB1 E3 ubiquitin ligase complexes > core adapter component DDB1 (1):
- Zosma05g22680

Protein homeostasis > ubiquitin-proteasome system > ubiquitin-fold protein conjugation > Cullin-based ubiquitylation complexes > CUL4-DDB1 E3 ubiquitin ligase complexes > COP10-DET1 module (2):
Zosma06g23200, Zosma06g28700

Protein homeostasis > ubiquitin-proteasome system > ubiquitin-fold protein conjugation > Cullin-based ubiquitylation complexes > CUL4-DDB1 E3 ubiquitin ligase complexes > substrate adaptor activities (7):
Zosma01g18630, Zosma01g23410, Zosma01g34700, Zosma03g17610, Zosma05g03450, Zosma05g29840, Zosma06g17020
